MapMan bin: RNA biosynthesis > transcriptional regulation > AHL transcription factor superfamily > clade-A transcription factor (AHL)
Species: Sequoiadendron giganteum
Database: MapMan bin assignment (PLAZA 5.0)
Identifier: 15.5.8.1
Parent bin: RNA biosynthesis > transcriptional regulation > AHL transcription factor superfamily

Genes assigned to this bin (7):
SEGI_02160, SEGI_05239, SEGI_13273, SEGI_28224, SEGI_36621, SEGI_37774, SEGI_38898
